Riboflavin/FAD biosynthesis in Marnyiella aurantia CX-624

Genome GCF_014041915.1 (Bacteroidota); 5 of 12 orthologous groups present.

- ribA, GTP cyclohydrolase II (COG0807; EC 3.5.4.25): H1R16_RS09360 (WP_181886850.1, 200 aa), H1R16_RS10025 (WP_181886677.1, 374 aa)
  GTP + 4 H2O = 2,5-diamino-6-hydroxy-4-(5-phosphoribosylamino)-pyrimidine + formate + 2 phosphate + 3 H(+)
- RibB, 3,4-dihydroxy-2-butanone 4-phosphate synthase (COG0108; EC 4.1.99.12): H1R16_RS10025 (WP_181886677.1, 374 aa)
  D-ribulose 5-phosphate = (2S)-2-hydroxy-3-oxobutyl phosphate + formate + H(+)
- RibE, 6,7-dimethyl-8-ribityllumazine synthase (COG0054; EC 2.5.1.78): H1R16_RS07985 (WP_181887103.1, 162 aa)
  (2S)-2-hydroxy-3-oxobutyl phosphate + 5-amino-6-(D-ribitylamino)uracil = 6,7-dimethyl-8-(1-D-ribityl)lumazine + phosphate + 2 H2O + H(+)
- RibC, Riboflavin synthase (COG0307; EC 2.5.1.9): H1R16_RS06160 (WP_181887849.1, 198 aa)
  2 6,7-dimethyl-8-(1-D-ribityl)lumazine + H(+) = 5-amino-6-(D-ribitylamino)uracil + riboflavin
- RibF1, FAD synthase (COG0196; EC 2.7.7.2): H1R16_RS01190 (WP_181886057.1, 306 aa)
  FMN + ATP + H(+) = FAD + diphosphate
Not found in this genome: gch3 (COG2429), ArfB (COG1402), RibD1 (COG0117), RibD2 (COG1985), RibCA (COG1731), RifK (COG1339), RibL (COG0615)
